Tricarboxylic acid cycle in Oryza brachyantha

Class: Carbohydrate metabolism. Proteins placed by automatic annotation (unreviewed entries).

Sub-pathway: succinate from succinyl-CoA (ligase route)
Step 1 of 1: succinate--CoA ligase (ADP-forming) (EC 6.2.1.5). Genes: LOC102714983 (J3LEX0), OB07G25610 (J3MMC9)
  succinate + ATP + CoA = succinyl-CoA + ADP + phosphate [RHEA:17661]

Sub-pathway: fumarate from succinate (eukaryal route)
Step 1 of 1: succinate dehydrogenase (EC 1.3.5.1). Genes: LOC102704350 (J3MIF5), OB08G11580 (J3MPX9)
  a quinone + succinate = fumarate + a quinol [RHEA:40523]
